Cysteine and methionine metabolism - Bifidobacterium canis SY61
KEGG pathway bfca00270
Organism: Bifidobacterium canis SY61
Derived from the reference map by orthology, which does not show that the pathway is active here.
Only part of this genome's gene assignments is listed here.
Class: Metabolism > Amino acid metabolism

## Reactions
- L-Methionine => S-Adenosyl-L-methionine. Orthophosphate + Diphosphate + S-Adenosyl-L-methionine <=> ATP + L-Methionine + H2O (R00177, EC 2.5.1.6). Catalysed by S-adenosylmethionine synthetase: metK (BCSY61_02570).
- 5'-Methylthioadenosine => 5-Methylthio-D-ribose. 5'-Methylthioadenosine + H2O <=> Adenine + 5-Methylthio-D-ribose (R01401, EC 3.2.2.9). Catalysed by adenosylhomocysteine nucleosidase: mtnN (BCSY61_05350).
- S-Adenosyl-L-homocysteine => S-Ribosyl-L-homocysteine. S-Adenosyl-L-homocysteine + H2O <=> S-Ribosyl-L-homocysteine + Adenine (R00194, EC 3.2.2.9). Catalysed by adenosylhomocysteine nucleosidase: mtnN.
